# Glycerophospholipid metabolism - Corynebacterium ammoniagenes
KEGG pathway camg00564
Organism: Corynebacterium ammoniagenes (Prokaryotes > Bacteria > Actinomycetota > Corynebacterium)
Genes are placed on KEGG's reference pathway by orthology. The organism may not use every step.
Class: Metabolism > Lipid metabolism

[Reactions]
Phosphatidate => CDP-diacylglycerol. CTP + Phosphatidate <=> Diphosphate + CDP-diacylglycerol (R01799, EC 2.7.7.41). Catalysed by phosphatidate cytidylyltransferase: CAMM_05580.
sn-Glycero-3-phosphocholine => sn-Glycerol 3-phosphate + Choline. sn-Glycero-3-phosphocholine + H2O <=> Choline + sn-Glycerol 3-phosphate (R01030, EC 3.1.4.46). Catalysed by glycerophosphoryl diester phosphodiesterase: CAMM_12020.
sn-Glycerol 3-phosphate <=> Glycerone phosphate. sn-Glycerol 3-phosphate + NAD+ <=> Glycerone phosphate + NADH + H+ (R00842, EC 1.1.1.94). Catalysed by glycerol-3-phosphate dehydrogenase (NAD(P)+): CAMM_07585.
1-Acyl-sn-glycerol 3-phosphate => Phosphatidate. Phosphatidate + CoA <=> 1-Acyl-sn-glycerol 3-phosphate + Acyl-CoA (R02241, EC 2.3.1.51). Catalysed by 1-acyl-sn-glycerol-3-phosphate acyltransferase: CAMM_04940.
sn-Glycerol 3-phosphate <=> Glycerone phosphate. sn-Glycerol 3-phosphate + NADP+ <=> Glycerone phosphate + NADPH + H+ (R00844, EC 1.1.1.94). Catalysed by glycerol-3-phosphate dehydrogenase (NAD(P)+): CAMM_07585.
sn-Glycero-3-phosphoethanolamine => Ethanolamine + sn-Glycerol 3-phosphate. sn-Glycero-3-phosphoethanolamine + H2O <=> Ethanolamine + sn-Glycerol 3-phosphate (R01470, EC 3.1.4.46). Catalysed by glycerophosphoryl diester phosphodiesterase: CAMM_12020.
CDP-diacylglycerol => Phosphatidylglycerophosphate. CDP-diacylglycerol + sn-Glycerol 3-phosphate <=> CMP + Phosphatidylglycerophosphate (R01801, EC 2.7.8.5). Catalysed by CDP-diacylglycerol---glycerol-3-phosphate 3-phosphatidyltransferase: CAMM_05815.
Phosphatidylglycerol => Cardiolipin. 2 Phosphatidylglycerol <=> Cardiolipin + Glycerol (R07390, EC 2.7.8.-). Catalysed by cardiolipin synthase A/B: CAMM_11395.
